Methylglyoxal Metabolism in Streptococcus minor DSM 17118
Subsystem of EMBL GEMs Streptococcus minor DSM 17118, a genome-scale metabolic model of Streptococcus minor DSM 17118. It holds 5 reactions and 4 genes.
The model file names no subsystems; reactions are grouped by the subsystem or pathway that their identifiers have in BiGG, VMH, KEGG or MetaCyc, so a group may be only a fragment of its pathway.

1. Methylglyoxal synthase, EC 4.2.3.3
   Dihydroxyacetone phosphate -> Methylglyoxal + Phosphate  (cytosol)
   Genes: none (spontaneous)

2. Aldose reductase (methylglyoxal), EC 1.1.1.-
   H+ + Methylglyoxal + NADPH -> Acetol + NADP+  (cytosol)
   Genes: WP_018167524.1

3. D-Lactaldehyde:NAD+ 1-oxidoreductase, EC 1.1.1.79
   H+ + Methylglyoxal + NADH -> D-Lactaldehyde + NAD+  (cytosol)
   Genes: WP_026183262.1

4. Lactoylglutathione lyase, EC 4.4.1.5
   Reduced glutathione + Methylglyoxal -> (R)-S-Lactoylglutathione  (cytosol)
   Genes: WP_018167030.1

5. Hydroxyacylglutathione hydrolase, EC 3.1.2.6
   H2O + (R)-S-Lactoylglutathione -> Reduced glutathione + H+ + D-Lactate  (cytosol)
   Genes: WP_018167118.1